Fatty acid biosynthesis in Bacteroides caecimuris

Class: Lipid metabolism. Proteins placed by automatic annotation (unreviewed entries).

Member: beta-ketoacyl-[acyl-carrier-protein] synthase III (EC 2.3.1.180). Genes: fabH (A4V03_01155, A0A1C7GX58)
  malonyl-[ACP] + acetyl-CoA + H(+) = 3-oxobutanoyl-[ACP] + CO2 + CoA [RHEA:12080]
Member: 3-oxoacyl-[acyl-carrier-protein] reductase (EC 1.1.1.100). Genes: A4V03_00890 (A0A1C7GXK7)
  a (3R)-hydroxyacyl-[ACP] + NADP(+) = a 3-oxoacyl-[ACP] + NADPH + H(+) [RHEA:17397]
Member: beta-ketoacyl-[acyl-carrier-protein] synthase I (EC 2.3.1.41); beta-ketoacyl-[acyl-carrier-protein] synthase II (EC 2.3.1.179). Genes: A4V03_19180 (A0A1C7H438)
  a fatty acyl-[ACP] + malonyl-[ACP] + H(+) = a 3-oxoacyl-[ACP] + holo-[ACP] + CO2 [RHEA:22836]
  (9Z)-hexadecenoyl-[ACP] + malonyl-[ACP] + H(+) = 3-oxo-(11Z)-octadecenoyl-[ACP] + holo-[ACP] + CO2 [RHEA:55040]
Other members. Genes: A4V03_12435 (A0A1C7H132), acpP (A4V03_19185, A0A1C7H4F8)
